Organism: Bowdeniella nasicola. Proteins placed by automatic annotation (unreviewed entries).

Member: UDP-glucose 4-epimerase (EC 5.1.3.2). Genes: SAMN02910418_00091 (A0A1H3VKH8), BSZ39_06285 (A0A1Q5Q2Z3)
  UDP-alpha-D-glucose = UDP-alpha-D-galactose [RHEA:22168]
Other members. Genes: SAMN02910418_01040 (A0A1H3YZY7), BSZ39_10280 (A0A1Q5Q0A4)

Pathway: galactose metabolism (carbohydrate metabolism) in Bowdeniella nasicola.
